KDO(2)-lipid A biosynthesis in Ideonella livida

Class: Glycolipid biosynthesis. Proteins placed by automatic annotation (unreviewed entries).

Other members. Genes: acpP (G3A44_10490, A0A7C9PGX2)
